Organism: Pseudobacillus wudalianchiensis. Proteins placed by automatic annotation (unreviewed entries).

Sub-pathway: CTP from cytidine
Step 1 of 3: uridine/cytidine kinase (EC 2.7.1.48). Genes: udk (A8F95_01860, A0A1B9B8Q2)
  cytidine + ATP = CMP + ADP + H(+) [RHEA:24674]
  uridine + ATP = UMP + ADP + H(+) [RHEA:16825]

Pathway: CTP biosynthesis via salvage pathway (pyrimidine metabolism) in Pseudobacillus wudalianchiensis.
